# Solute transport > carrier-mediated transport > MFS superfamily > iron-regulated metal cation transporter (FPN)

Organism: Ananas comosus
Source: MapMan bin assignment (PLAZA 5.0)

Genes assigned to this bin (2):
- Aco007359
- Aco011111

Identifier: 24.2.2.13
Parent bin: Solute transport > carrier-mediated transport > MFS superfamily
